A KEGG organism pathway
Organism: Sphingomonas melonis (Prokaryotes > Bacteria > Alphaproteobacteria > Sphingomonas)
Projected from a reference pathway through KEGG orthologs, so not all of it need apply to this organism.

[Interactions and regulation (reference wiring, genes placed by orthology)]
  Key: -> activation, -| inhibition, => induced expression, =| repressed expression, --- binding, -+- dissociation, ..> indirect effect, -/- lost interaction, ... state change.
  D-Mannose is linked to BJP26_08595 [manXa] (relation type not given)
  BJP26_08595 [manXa] is linked to D-Mannose 6-phosphate (relation type not given)
  N-Acetyl-D-glucosamine is linked to BJP26_16875 [nagE] (relation type not given)
  BJP26_16875 [nagE] is linked to N-Acetyl-D-glucosamine 6-phosphate (relation type not given)
  Nitrogen is linked to BJP26_03170 [ptsN] (relation type not given)

[Genes]
  BJP26_16875: PTS N-acetyl-D-glucosamine transporter [K02804; EC 2.7.1.193]
  BJP26_08595: PTS fructose transporter subunit IIA [K02793; EC 2.7.1.191]
  BJP26_02730: phosphoenolpyruvate--protein phosphotransferase [K08484; EC 2.7.3.9]
  BJP26_03170: PTS lactose transporter subunit IIC [K02806; EC 2.7.1.-]

Name of this pathway: Phosphotransferase system (PTS) - Sphingomonas melonis
KEGG pathway smy02060
Class: Environmental Information Processing > Membrane transport
